Pyruvate metabolism - Roseimicrobium sp. ORNL1
KEGG pathway roo00620
Organism: Roseimicrobium sp. ORNL1 (Prokaryotes > Bacteria > Verrucomicrobiota > Roseimicrobium)
Projected from a reference pathway through KEGG orthologs, so not all of it need apply to this organism.
Class: Metabolism > Carbohydrate metabolism

## Pyruvate oxidation, pyruvate => acetyl-CoA (module M00307, complete in this genome)
Step 1: Pyruvate + Thiamin diphosphate => 2-(alpha-Hydroxyethyl)thiamine diphosphate. Pyruvate + Thiamin diphosphate <=> 2-(alpha-Hydroxyethyl)thiamine diphosphate + CO2 (R00014, EC 1.2.4.1). Catalysed by pyruvate dehydrogenase E1 component subunit alpha: pdhA (G5S37_30350); pyruvate dehydrogenase E1 component subunit beta: G5S37_30340.
Step 2: 2-(alpha-Hydroxyethyl)thiamine diphosphate + Enzyme N6-(lipoyl)lysine <=> [Dihydrolipoyllysine-residue acetyltransferase] S-acetyldihydrolipoyllysine + Thiamin diphosphate (R03270, EC 1.2.4.1). Catalysed by pyruvate dehydrogenase E1 component subunit alpha: pdhA; pyruvate dehydrogenase E1 component subunit beta: G5S37_30340.
Step 3: [Dihydrolipoyllysine-residue acetyltransferase] S-acetyldihydrolipoyllysine <=> Acetyl-CoA + Enzyme N6-(dihydrolipoyl)lysine. Acetyl-CoA + Enzyme N6-(dihydrolipoyl)lysine <=> CoA + [Dihydrolipoyllysine-residue acetyltransferase] S-acetyldihydrolipoyllysine (R02569, EC 2.3.1.12). Catalysed by pyruvate dehydrogenase E2 component (dihydrolipoyllysine-residue acetyltransferase): G5S37_13390.
- Alternative to steps 1-3: Pyruvate => Acetyl-CoA. Pyruvate + CoA + NAD+ <=> Acetyl-CoA + CO2 + NADH + H+ (R00209, EC 1.2.1.104). Catalysed by pyruvate dehydrogenase E1 component subunit alpha: pdhA; pyruvate dehydrogenase E1 component subunit beta: G5S37_30340; dihydrolipoyl dehydrogenase: lpdA (G5S37_30105); pyruvate dehydrogenase E2 component (dihydrolipoyllysine-residue acetyltransferase): G5S37_13390. Alternatively: 2 Reduced ferredoxin + Acetyl-CoA + CO2 + 2 H+ <=> 2 Oxidized ferredoxin + Pyruvate + CoA (R01196, EC 1.2.7.11). Catalysed by 2-oxoglutarate/2-oxoacid ferredoxin oxidoreductase subunit alpha: G5S37_02640; 2-oxoglutarate/2-oxoacid ferredoxin oxidoreductase subunit beta: G5S37_02645.
Step 4: Enzyme N6-(dihydrolipoyl)lysine <=> Enzyme N6-(lipoyl)lysine. Enzyme N6-(dihydrolipoyl)lysine + NAD+ <=> Enzyme N6-(lipoyl)lysine + NADH + H+ (R07618, EC 1.8.1.4). Catalysed by dihydrolipoyl dehydrogenase: lpdA.

## Phosphate acetyltransferase-acetate kinase pathway, acetyl-CoA => acetate (module M00579, complete in this genome)
Step 1: Acetyl-CoA <=> Acetyl phosphate. Acetyl-CoA + Orthophosphate <=> CoA + Acetyl phosphate (R00230, EC 2.3.1.8). Catalysed by phosphate acetyltransferase: pta (G5S37_22830).
Step 2: Acetyl phosphate <=> Acetate. ATP + Acetate <=> ADP + Acetyl phosphate (R00315, EC 2.7.2.1). Catalysed by acetate kinase: G5S37_22835.

## CAM (Crassulacean acid metabolism), dark (module M00168, complete in this genome)
Step 1: Phosphoenolpyruvate + CO2 => Oxaloacetate. Orthophosphate + Oxaloacetate <=> H2O + Phosphoenolpyruvate + CO2 (R00345, EC 4.1.1.31). Catalysed by phosphoenolpyruvate carboxylase: G5S37_04500.
Step 2: Oxaloacetate <=> (S)-Malate. (S)-Malate + NAD+ <=> Oxaloacetate + NADH + H+ (R00342, EC 1.1.1.37). Catalysed by malate dehydrogenase: G5S37_07710.

## Further reactions
- Pyruvate <=> Phosphoenolpyruvate. ATP + Pyruvate + Orthophosphate <=> AMP + Phosphoenolpyruvate + Diphosphate (R00206, EC 2.7.9.1). Catalysed by pyruvate, orthophosphate dikinase: G5S37_20540.
- Phosphoenolpyruvate => Pyruvate. ATP + Pyruvate <=> ADP + Phosphoenolpyruvate (R00200, EC 2.7.1.40). Catalysed by pyruvate kinase: pyk (G5S37_25010), pyk (G5S37_12630).
- Acetyl phosphate => Acetate. Acetyl phosphate + H2O <=> Acetate + Orthophosphate (R00317, EC 3.6.1.7). Catalysed by acylphosphatase: G5S37_20505.
- Acetate <=> Acetyl adenylate. ATP + Acetate <=> Diphosphate + Acetyl adenylate (R00316, EC 6.2.1.1). Catalysed by acetyl-CoA synthetase: acs (G5S37_29135).
- Acetyl adenylate <=> Acetyl-CoA. Acetyl adenylate + CoA <=> AMP + Acetyl-CoA (R00236, EC 6.2.1.1). Catalysed by acetyl-CoA synthetase: acs.
- Acetyl-CoA => Acetoacetyl-CoA. 2 Acetyl-CoA <=> CoA + Acetoacetyl-CoA (R00238, EC 2.3.1.9). Catalysed by acetyl-CoA C-acetyltransferase: G5S37_03490.
- Pyruvate => Oxaloacetate. ATP + Pyruvate + HCO3- <=> ADP + Orthophosphate + Oxaloacetate (R00344, EC 6.4.1.1). Catalysed by pyruvate carboxylase: G5S37_12830.
- Acetyl-CoA => Malonyl-CoA. ATP + Acetyl-CoA + HCO3- <=> ADP + Orthophosphate + Malonyl-CoA (R00742, EC 6.4.1.2). Catalysed by acetyl-CoA carboxylase, biotin carboxylase subunit: accC (G5S37_01470); acetyl-CoA carboxylase carboxyl transferase subunit alpha: G5S37_14120; acetyl-CoA carboxylase carboxyl transferase subunit beta: G5S37_00585; acetyl-CoA carboxylase biotin carboxyl carrier protein: accB (G5S37_01475).
- Acetyl-CoA <=> Acetate. Acetyl-CoA + Propanoate <=> Acetate + Propanoyl-CoA (R00928, EC 2.8.3.1). Catalysed by propionate CoA-transferase: G5S37_03485.
- Acetyl-CoA => alpha-Isopropylmalate. alpha-Isopropylmalate + CoA <=> Acetyl-CoA + 3-Methyl-2-oxobutanoic acid + H2O (R01213, EC 2.3.3.13). Catalysed by 2-isopropylmalate synthase: G5S37_08515, leuA (G5S37_13375).
- (R)-Lactate <=> Pyruvate. (R)-Lactate + NAD+ <=> Pyruvate + NADH + H+ (R00704, EC 1.1.1.28). Catalysed by D-lactate dehydrogenase: G5S37_06830.
- Oxaloacetate <=> Phosphoenolpyruvate. ATP + Oxaloacetate <=> ADP + Phosphoenolpyruvate + CO2 (R00341, EC 4.1.1.49). Catalysed by phosphoenolpyruvate carboxykinase (ATP): pckA (G5S37_12585).
- Phosphoenolpyruvate => Pyruvate. Nucleoside triphosphate + Pyruvate <=> NDP + Phosphoenolpyruvate (R02320, EC 2.7.1.40). Catalysed by pyruvate kinase: pyk.
- Oxaloacetate <=> Phosphoenolpyruvate. GTP + Oxaloacetate <=> GDP + Phosphoenolpyruvate + CO2 (R00431, EC 4.1.1.32). Catalysed by phosphoenolpyruvate carboxykinase (GTP): G5S37_02750.
- Oxaloacetate <=> Phosphoenolpyruvate. ITP + Oxaloacetate <=> IDP + Phosphoenolpyruvate + CO2 (R00726, EC 4.1.1.32). Catalysed by phosphoenolpyruvate carboxykinase (GTP): G5S37_02750.
- (S)-Malate <=> Fumarate. (S)-Malate <=> Fumarate + H2O (R01082, EC 4.2.1.2). Catalysed by fumarate hydratase, class II: G5S37_13715.
- Ethanol <=> Acetaldehyde. Ethanol + NADP+ <=> Acetaldehyde + NADPH + H+ (R00746, EC 1.1.1.2). Catalysed by alcohol/geraniol dehydrogenase (NADP+): G5S37_08310; alcohol dehydrogenase (NADP+): G5S37_29595, G5S37_29675.
- Acetaldehyde <=> Acetate. Acetaldehyde + NAD+ + H2O <=> Acetate + NADH + H+ (R00710, EC 1.2.1.3). Catalysed by aldehyde dehydrogenase (NAD+): G5S37_15645.
- Ethanol <=> Acetaldehyde. Ethanol + NAD+ <=> Acetaldehyde + NADH + H+ (R00754, EC 1.1.1.1). Catalysed by alcohol dehydrogenase, propanol-preferring: G5S37_12300, G5S37_12780.
- (R)-S-Lactoylglutathione => (R)-Lactate. (R)-S-Lactoylglutathione + H2O <=> Glutathione + (R)-Lactate (R01736, EC 3.1.2.6). Catalysed by hydroxyacylglutathione hydrolase: G5S37_07960, G5S37_19670.
- (R)-S-Lactoylglutathione <=> Methylglyoxal. (R)-S-Lactoylglutathione <=> Glutathione + Methylglyoxal (R02530, EC 4.4.1.5). Catalysed by lactoylglutathione lyase: G5S37_16740, G5S37_17265, G5S37_02045, G5S37_20500.

## Modules complete in this genome
- Phosphate acetyltransferase-acetate kinase pathway, acetyl-CoA => acetate (M00579)
- CAM (Crassulacean acid metabolism), dark (M00168)
- Pyruvate oxidation, pyruvate => acetyl-CoA (M00307)
